CTP biosynthesis via salvage pathway in Paenilisteria rocourtiae

Class: Pyrimidine metabolism. Proteins placed by automatic annotation (unreviewed entries).

Sub-pathway: CTP from cytidine
Step 1 of 3: uridine/cytidine kinase (EC 2.7.1.48). Genes: udk (DFP96_104229, A0A4R6ZMN9)
  uridine + ATP = UMP + ADP + H(+) [RHEA:16825]
  cytidine + ATP = CMP + ADP + H(+) [RHEA:24674]
